[NiFe] hydrogenase maturation in Corynebacterium epidermidicanis

Class: Protein modification. Proteins placed by automatic annotation (unreviewed entries).

Member. Genes: hypF (CEPID_03125, A0A0G3GPJ0)
  C-terminal L-cysteinyl-[HypE protein] + carbamoyl phosphate + ATP + H2O = C-terminal S-carboxamide-L-cysteinyl-[HypE protein] + AMP + phosphate + diphosphate + H(+) [RHEA:55636]
